Organism: Certhia familiaris. Proteins placed by automatic annotation (unreviewed entries).

Sub-pathway: S-adenosylmethioninamine from S-adenosyl-L-methionine
Step 1 of 1: adenosylmethionine decarboxylase (EC 4.1.1.50). Genes: Amd1 (CERFAM_R02275, A0A851SG41)
  S-adenosyl-L-methionine + H(+) = S-adenosyl 3-(methylsulfanyl)propylamine + CO2 [RHEA:15981]

Pathway: S-adenosylmethioninamine biosynthesis (amine and polyamine biosynthesis) in Certhia familiaris.
